Mismatch repair - Hoeflea alexandrii
KEGG pathway hoax03430
Organism: Hoeflea alexandrii (Prokaryotes > Bacteria > Alphaproteobacteria > Hoeflea)
Genes are placed on KEGG's reference pathway by orthology. The organism may not use every step.
Only part of this genome's gene assignments is listed here.
Class: Genetic Information Processing > Replication and repair

[Genes]
* ligA (ABWH89_10030): DNA ligase (NAD+) [K01972; EC 6.5.1.2]
* dnaE (ABWH89_17170): DNA polymerase III subunit alpha [K02337; EC 2.7.7.7]
* dnaN (ABWH89_01675): DNA polymerase III subunit beta [K02338; EC 2.7.7.7]
* dnaQ (ABWH89_03295): DNA polymerase III subunit epsilon [K02342; EC 2.7.7.7]
* mutS (ABWH89_01370): DNA mismatch repair protein MutS [K03555]
* mutL (ABWH89_21350): DNA mismatch repair protein MutL [K03572]
* xseA (ABWH89_02765): exodeoxyribonuclease VII large subunit [K03601; EC 3.1.11.6]
* recJ (ABWH89_14610): single-stranded-DNA-specific exonuclease [K07462; EC 3.1.-.-]
